Organism: Halanaerobium salsuginis. Proteins placed by automatic annotation (unreviewed entries).

Sub-pathway: carbamoyl phosphate from L-arginine
Step 1 of 2: arginine deiminase (EC 3.5.3.6). Genes: arcA (SAMN02983006_02748, A0A1I4MXE5)
  L-arginine + H2O = L-citrulline + NH4(+) [RHEA:19597]

Pathway: L-arginine degradation via ADI pathway (amino-acid degradation) in Halanaerobium salsuginis.
